Organism: Snodgrassella alvi wkB2, genome GCF_000600005.1 (Betaproteobacteria); 4 of 11 orthologous groups of one pathway present.

- Upp, Uracil phosphoribosyltransferase (COG0035; EC 2.4.2.9): SALWKB2_RS04890 (WP_025330564.1, 210 aa)
- NrdB, Ribonucleotide reductase beta subunit (COG0208; EC 1.17.4.1): SALWKB2_RS04225 (WP_025330436.1, 377 aa)
- NrdA, Ribonucleotide reductase alpha subunit (COG0209; EC 1.17.4.1): SALWKB2_RS04230 (WP_025330437.1, 759 aa)
- URH1, Pyrimidine-specific ribonucleoside hydrolase (COG1957; EC 3.2.2.8): SALWKB2_RS09835 (WP_025331506.1, 330 aa)
Not found in this genome: Cdd (COG0295), SsnA (COG0402), PyrR (COG2065), Udk (COG0572), DeoA (COG0213), Tdk (COG1435), Udp (COG2820)

Pathway or system: Pyrimidine salvage.
